A KEGG organism pathway
Organism: Spiroplasma mirum ATCC 29335 SMCA (Prokaryotes > Bacteria > Mycoplasmatota > Spiroplasma)
The steps and any description are KEGG's general ones. This genome's genes are matched to them by orthology.

Reactions
* Enzyme N6-(dihydrolipoyl)lysine => Enzyme N6-(lipoyl)lysine. Enzyme N6-(dihydrolipoyl)lysine + NAD+ <=> Enzyme N6-(lipoyl)lysine + NADH + H+ (R07618, EC 1.8.1.4). Catalysed by dihydrolipoyl dehydrogenase: P344_01955.

This pathway is Valine, leucine and isoleucine degradation - Spiroplasma mirum ATCC 29335 SMCA.
KEGG pathway smia00280
Class: Metabolism > Amino acid metabolism
